Pathway: Glycine, serine and threonine metabolism - Desulfovibrio ferrophilus
KEGG pathway dfl00260
Organism: Desulfovibrio ferrophilus (Prokaryotes > Bacteria > Thermodesulfobacteriota > Desulfovibrio)
Genes are placed on KEGG's reference pathway by orthology. The organism may not use every step.
Class: Metabolism > Amino acid metabolism

Serine is derived from 3-phospho-D-glycerate, an intermediate of glycolysis, and glycine is derived from serine. Threonine is an essential amino acid, which animals cannot synthesize. In bacteria and plants, threonine is derived from aspartate.

Betaine biosynthesis, choline => betaine (module M00555, complete in this genome)
Step 1: Choline => Betaine aldehyde. Choline + Acceptor <=> Betaine aldehyde + Reduced acceptor (R01025, EC 1.1.99.1). Catalysed by choline dehydrogenase: betA (DFE_3319).
Step 2: Betaine aldehyde => Betaine. Betaine aldehyde + NAD+ + H2O <=> Betaine + NADH + 2 H+ (R02565, EC 1.2.1.8). Catalysed by betaine-aldehyde dehydrogenase: DFE_3318. Alternatively: Betaine aldehyde + NADP+ + H2O <=> Betaine + NADPH + 2 H+ (R02566, EC 1.2.1.8). Catalysed by betaine-aldehyde dehydrogenase: DFE_3318.

Glycine cleavage system (module M00621, complete in this genome)
Step 1: Glycine + Lipoylprotein <=> [Protein]-S8-aminomethyldihydrolipoyllysine + CO2 (R03425, EC 1.4.4.2). Catalysed by glycine cleavage system P protein (glycine dehydrogenase) subunit 1: DFE_1600; glycine cleavage system P protein (glycine dehydrogenase) subunit 2: DFE_1601.
Step 2: [Protein]-S8-aminomethyldihydrolipoyllysine + Tetrahydrofolate <=> Dihydrolipoylprotein + 5,10-Methylenetetrahydrofolate + Ammonia (R04125, EC 2.1.2.10). Catalysed by glycine cleavage system T protein (aminomethyltransferase): DFE_0916.
Step 3: Dihydrolipoylprotein => Lipoylprotein. Dihydrolipoylprotein + NAD+ <=> Lipoylprotein + NADH + H+ (R03815, EC 1.8.1.4). Catalysed by dihydrolipoyl dehydrogenase: DFE_1602.
Step 4: From the substrate of step 2: Glycine + Tetrahydrofolate => Ammonia + 5,10-Methylenetetrahydrofolate. Glycine + Tetrahydrofolate + NAD+ <=> 5,10-Methylenetetrahydrofolate + Ammonia + CO2 + NADH + H+ (R01221, EC 1.4.1.27). Catalysed by glycine cleavage system P protein (glycine dehydrogenase) subunit 1: DFE_1600; glycine cleavage system P protein (glycine dehydrogenase) subunit 2: DFE_1601; dihydrolipoyl dehydrogenase: DFE_1602; glycine cleavage system T protein (aminomethyltransferase): DFE_0916; glycine cleavage system H protein: DFE_1599.

Threonine biosynthesis, aspartate => homoserine => threonine (module M00018, partly present)
Step 1: L-Aspartate => 4-Phospho-L-aspartate. ATP + L-Aspartate <=> ADP + 4-Phospho-L-aspartate (R00480, EC 2.7.2.4). Catalysed by aspartate kinase: DFE_0881.
Step 2: 4-Phospho-L-aspartate => L-Aspartate 4-semialdehyde. L-Aspartate 4-semialdehyde + Orthophosphate + NADP+ <=> 4-Phospho-L-aspartate + NADPH + H+ (R02291, EC 1.2.1.11). Catalysed by aspartate-semialdehyde dehydrogenase: DFE_1542.
Step 3: L-Aspartate 4-semialdehyde <=> L-Homoserine. L-Homoserine + NAD+ <=> L-Aspartate 4-semialdehyde + NADH + H+ (R01773, EC 1.1.1.3). Catalysed by homoserine dehydrogenase: DFE_0106. Alternatively: L-Homoserine + NADP+ <=> L-Aspartate 4-semialdehyde + NADPH + H+ (R01775, EC 1.1.1.3). Catalysed by homoserine dehydrogenase: DFE_0106.
Step 4: L-Homoserine => O-Phospho-L-homoserine. Reaction R01771. No gene is listed for this step.
Step 5: O-Phospho-L-homoserine => L-Threonine. O-Phospho-L-homoserine + H2O <=> L-Threonine + Orthophosphate (R01466, EC 4.2.3.1). Catalysed by threonine synthase: DFE_1220.

Serine biosynthesis, glycerate-3P => serine (module M00020, partly present)
Step 1: 3-Phospho-D-glycerate <=> 3-Phosphonooxypyruvate. 3-Phospho-D-glycerate + NAD+ <=> 3-Phosphonooxypyruvate + NADH + H+ (R01513, EC 1.1.1.95). Catalysed by D-3-phosphoglycerate dehydrogenase / 2-oxoglutarate reductase: DFE_1118, pdxB_1 (DFE_2862).
Step 2: 3-Phosphonooxypyruvate <=> O-Phospho-L-serine. Reaction R04173. No gene is listed for this step.
Step 3: O-Phospho-L-serine => L-Serine. O-Phospho-L-serine + H2O <=> L-Serine + Orthophosphate (R00582, EC 3.1.3.3). Catalysed by phosphoserine phosphatase: DFE_2088.

Further reactions
- Glycine <=> L-Serine. 5,10-Methylenetetrahydrofolate + Glycine + H2O <=> Tetrahydrofolate + L-Serine (R00945, EC 2.1.2.1). Catalysed by glycine hydroxymethyltransferase: glyA (DFE_2221).
- L-Serine => Pyruvate. L-Serine <=> Pyruvate + Ammonia (R00220, EC 4.3.1.17). Catalysed by L-serine dehydratase: DFE_2419.
- L-Threonine <=> Glycine. L-Threonine <=> Glycine + Acetaldehyde (R00751, EC 4.1.2.48). Catalysed by threonine aldolase: DFE_3196.
- Glycine <=> L-2-Amino-3-oxobutanoic acid. Acetyl-CoA + Glycine <=> CoA + L-2-Amino-3-oxobutanoic acid (R00371, EC 2.3.1.29). Catalysed by glycine C-acetyltransferase: DFE_0731.
- Glycine <=> L-Allothreonine. L-Allothreonine <=> Glycine + Acetaldehyde (R06171, EC 4.1.2.48). Catalysed by threonine aldolase: DFE_3196.
- L-Threonine => L-2-Amino-3-oxobutanoic acid. L-Threonine + NAD+ <=> L-2-Amino-3-oxobutanoic acid + NADH + H+ (R01465, EC 1.1.1.103). Catalysed by threonine 3-dehydrogenase: tdh (DFE_0730).
- L-Serine => Phosphatidylserine. CDP-diacylglycerol + L-Serine <=> CMP + Phosphatidylserine (R01800, EC 2.7.8.8). Catalysed by CDP-diacylglycerol---serine O-phosphatidyltransferase: DFE_1551.
- L-Serine => L-Tryptophan. L-Serine + Indoleglycerol phosphate <=> L-Tryptophan + D-Glyceraldehyde 3-phosphate + H2O (R02722, EC 4.2.1.20). Catalysed by tryptophan synthase alpha chain: DFE_3017; tryptophan synthase beta chain: DFE_3016, DFE_3035.
- D-Glycerate <=> Hydroxypyruvate. D-Glycerate + NAD+ <=> Hydroxypyruvate + NADH + H+ (R01388, EC 1.1.1.29). Catalysed by glycerate dehydrogenase: DFE_2332.
- 2-Phospho-D-glycerate <=> 3-Phospho-D-glycerate (R01518, EC 5.4.2.11, 5.4.2.12). Catalysed by 2,3-bisphosphoglycerate-dependent phosphoglycerate mutase: gpmA (DFE_0364); 2,3-bisphosphoglycerate-independent phosphoglycerate mutase: DFE_1127; 2,3-bisphosphoglycerate-independent phosphoglycerate mutase: DFE_0104.

Compounds on the reference map, across all species
CO2; Ammonia; Pyruvate; Glycine; Glyoxylate; L-Aspartate; L-Serine; L-Tryptophan; L-Cysteine; Tetrahydrofolate; 2-Oxobutanoate; Choline; 5,10-Methylenetetrahydrofolate; Hydroxypyruvate; L-Threonine; 3-Phospho-D-glycerate; Sarcosine; D-Glycerate; L-Homoserine; Creatine; 5-Aminolevulinate; L-Aspartate 4-semialdehyde; Methylglyoxal; Betaine aldehyde; Guanidinoacetate; 2-Phospho-D-glycerate; Betaine; D-Serine; 1,3-Diaminopropane; O-Phospho-L-serine; N,N-Dimethylglycine; O-Phospho-L-homoserine; [Protein]-S8-aminomethyldihydrolipoyllysine; Aminoacetone; Lipoylprotein; L-Cystathionine; Phosphatidylserine; Dihydrolipoylprotein; 4-Phospho-L-aspartate; (R)-1-Aminopropan-2-ol; 3-Phosphonooxypyruvate; L-2,4-Diaminobutanoate; L-2-Amino-3-oxobutanoic acid; L-Allothreonine; Ectoine; N(gamma)-Acetyldiaminobutyrate; 5-Hydroxyectoine; N(alpha)-Acetyl-L-2,4-diaminobutyrate

Modules complete in this genome
- Betaine biosynthesis, choline => betaine (M00555)
- Glycine cleavage system (M00621)

Related pathways
- Glycolysis / Gluconeogenesis; Citrate cycle (TCA cycle); Purine metabolism; Alanine, aspartate and glutamate metabolism; Cysteine and methionine metabolism; Valine, leucine and isoleucine biosynthesis; Lysine biosynthesis; Arginine and proline metabolism; Cyanoamino acid metabolism; D-Amino acid metabolism; Glycerophospholipid metabolism; Pyruvate metabolism; Glyoxylate and dicarboxylate metabolism; Propanoate metabolism; Methane metabolism; Porphyrin metabolism; Sulfur metabolism
